# Starch and sucrose metabolism - Dipodomys merriami (Merriam's kangaroo rat)
KEGG pathway dmer00500
Organism: Dipodomys merriami (Merriam's kangaroo rat) (Eukaryotes > Animals > Mammals > Rodents)
The steps and any description are KEGG's general ones. This genome's genes are matched to them by orthology.
Only part of this genome's gene assignments is listed here.
Class: Metabolism > Carbohydrate metabolism

Glycogen biosynthesis, glucose-1P => glycogen/starch (module M00854, complete in this genome):
1) D-Glucose 1-phosphate => UDP-glucose. UTP + D-Glucose 1-phosphate <=> Diphosphate + UDP-glucose (R00289, EC 2.7.7.9). Catalysed by UTP--glucose-1-phosphate uridylyltransferase: 138815256, 138839050.
2) UDP-glucose => Amylose. UDP-glucose + Amylose <=> UDP + Amylose (R00292, EC 2.4.1.11). Catalysed by glycogen synthase: Gys1 (138812812), Gys2 (138819969).
3) From the substrate of step 1: D-Glucose 1-phosphate => ADP-glucose. Reaction R00948.
4) ADP-glucose => Amylose. Reaction R02421.
5) Amylose <=> Starch (R02110, EC 2.4.1.18). Catalysed by 1,4-alpha-glucan branching enzyme: Gbe1 (138832438).

Glycogen degradation, glycogen => glucose-6P (module M00855, complete in this genome):
1) Starch => D-Glucose 1-phosphate. Starch + Orthophosphate <=> Amylose + D-Glucose 1-phosphate (R02111, EC 2.4.1.1). Catalysed by glycogen phosphorylase: 138806823, Pygb (138816651), 138824273; glycogen debranching enzyme: 138804455, Agl (138817324).
2) D-Glucose 1-phosphate <=> D-Glucose 6-phosphate (R08639, EC 5.4.2.2). Catalysed by phosphoglucomutase: Pgm1 (138815148), 138815313.

Further reactions:
- D-Glucose => D-Glucose 6-phosphate. ATP + D-Glucose <=> ADP + D-Glucose 6-phosphate (R00299, EC 2.7.1.1, 2.7.1.2). Catalysed by hexokinase: Hk2 (138804674), Hk1 (138826028), Hkdc1 (138826029), Hk3 (138837593); glucokinase: Gck (138822065).
- D-Glucose 6-phosphate => D-Glucose. D-Glucose 6-phosphate + H2O <=> D-Glucose + Orthophosphate (R00303, EC 3.1.3.9). Catalysed by glucose-6-phosphatase: G6pc3 (138830912), G6pc1 (138830965).
- alpha,alpha-Trehalose => D-Glucose. alpha,alpha-Trehalose + H2O <=> 2 D-Glucose (R00010, EC 3.2.1.28). Catalysed by alpha,alpha-trehalase: 138810774.
- D-Glucose 6-phosphate <=> D-Fructose 6-phosphate (R00771, EC 5.3.1.9). Catalysed by glucose-6-phosphate isomerase: Gpi (138811062).
- D-Glucose 1-phosphate => alpha-D-Glucose 1,6-bisphosphate. 3-Phospho-D-glyceroyl phosphate + D-Glucose 1-phosphate <=> 3-Phospho-D-glycerate + alpha-D-Glucose 1,6-bisphosphate (R01660, EC 2.7.1.106). Catalysed by glucose-1,6-bisphosphate synthase: Pgm2l1 (138836407).
- Cellobiose => D-Glucose. Cellobiose + H2O <=> 2 D-Glucose (R00306, EC 3.2.1.21). Catalysed by beta-glucosidase: 138820687.
- Cellodextrin => Cellobiose + D-Glucose. Cellodextrin + (n-2) H2O <=> (n-2) D-Glucose + Cellobiose (R02887, EC 3.2.1.21). Catalysed by beta-glucosidase: 138820687.
- Starch => D-Glucose. Starch + H2O <=> D-Glucose + Starch (R01790, EC 3.2.1.3). Catalysed by maltase-glucoamylase: Mgam2 (138810213).
- Starch <=> Dextrin + Maltose (R02112, EC 3.2.1.1). Catalysed by alpha-amylase: 138817353.
- Maltose => D-Glucose. Maltose + H2O <=> 2 D-Glucose (R00028, EC 3.2.1.20). Catalysed by maltase-glucoamylase: Mgam2; lysosomal alpha-glucosidase: Gaa (138833225); neutral alpha-glucosidase C: Ganc (138816250).
- Dextrin => D-Glucose. Dextrin + H2O <=> D-Glucose + Dextrin (R01791, EC 3.2.1.10, 3.2.1.3). Catalysed by sucrase-isomaltase: Si (138806540); maltase-glucoamylase: Mgam2.
- Maltodextrin => Maltose. Maltodextrin + H2O <=> Maltose (R11262, EC 3.2.1.1). Catalysed by alpha-amylase: 138817353.
- UDP-glucose => D-Glucose 1-phosphate. UDP-glucose + H2O <=> UMP + D-Glucose 1-phosphate (R00287, EC 3.6.1.9). Catalysed by ectonucleotide pyrophosphatase/phosphodiesterase family member 1/3: Enpp3 (138819415), Enpp1 (138819455).
- Sucrose => D-Glucose + D-Fructose. Sucrose + H2O <=> D-Fructose + D-Glucose (R00801, EC 3.2.1.10, 3.2.1.20, 3.2.1.48). Catalysed by sucrase-isomaltase: Si; maltase-glucoamylase: Mgam2; lysosomal alpha-glucosidase: Gaa; neutral alpha-glucosidase C: Ganc.
- D-Fructose => D-Fructose 6-phosphate. ATP + D-Fructose <=> ADP + D-Fructose 6-phosphate (R00760, EC 2.7.1.1). Catalysed by hexokinase: Hk2, Hk1, Hkdc1, Hk3.
- Isomaltose => D-Glucose. Isomaltose + H2O <=> alpha-D-Glucose + D-Glucose (R01718, EC 3.2.1.10). Catalysed by sucrase-isomaltase: Si.
- beta-D-Glucoside => D-Glucose. beta-D-Glucoside + H2O <=> D-Glucose + ROH (R03527, EC 3.2.1.21). Catalysed by beta-glucosidase: 138820687.

Other genes on the map:
- Pgm2 (138820679): phosphoglucomutase / phosphopentomutase [K15779; EC 5.4.2.2, 5.4.2.7]

Modules complete in this genome:
- Glycogen degradation, glycogen => glucose-6P (M00855)
- Glycogen biosynthesis, glucose-1P => glycogen/starch (M00854)
